Histidine metabolism in Novibacillus thermophilus SG 1
Subsystem of EMBL GEMs Novibacillus thermophilus SG 1, a genome-scale metabolic model of Novibacillus thermophilus SG 1. It holds 10 reactions and 13 genes.
The model file names no subsystems; reactions are grouped by the subsystem or pathway that their identifiers have in BiGG, VMH, KEGG or MetaCyc, so a group may be only a fragment of its pathway.

1. Histidinol-phosphatase, EC 3.1.3.15
   H2O + L-Histidinol phosphate => L-Histidinol + Phosphate  (cytosol)
   Genes: WP_077718762.1

2. Histidinol dehydrogenase, EC 1.1.1.23
   H2O + L-Histidinol + 2 NAD+ => 3 H+ + L-Histidine + 2 NADH  (cytosol)
   Genes: WP_077720906.1

3. Histidase r, EC 4.3.1.3
   L-Histidine => Ammonium + Urocanate  (cytosol)
   Genes: WP_077721121.1

4. Urocanase, EC 4.2.1.49
   H2O + Urocanate => 4-Imidazolone-5-propanoate  (cytosol)
   Genes: WP_077721117.1

5. Imidazolonepropionase, EC 3.5.2.7
   H2O + 4-Imidazolone-5-propanoate => H+ + N-Formimidoyl-L-glutamate  (cytosol)
   Genes: WP_077720779.1 or WP_077721118.1

6. 1-(5-phosphoribosyl)-5-[(5-phosphoribosylamino)methylideneamino)imidazole-4-carboxamide isomerase, EC 5.3.1.16
   1-(5-Phosphoribosyl)-5-[(5-phosphoribosylamino)methylideneamino]imidazole-4-carboxamide <=> 5-[(5-phospho-1-deoxyribulos-1-ylamino)methylideneamino]-1-(5-phosphoribosyl)imidazole-4-carboxamide  (cytosol)
   Genes: WP_077720903.1

7. Imidazole-glycerol-3-phosphate synthase, EC 4.1.3.-
   L-Glutamine + 5-[(5-phospho-1-deoxyribulos-1-ylamino)methylideneamino]-1-(5-phosphoribosyl)imidazole-4-carboxamide => 5-Amino-1-(5-Phospho-D-ribosyl)imidazole-4-carboxamide + D-erythro-1-(Imidazol-4-yl)glycerol 3-phosphate + L-Glutamate + H+  (cytosol)
   Genes: WP_077720902.1 and WP_077720904.1

8. Phosphoribosylpyrophosphate synthetase, EC 2.7.6.1
   ATP + Alpha-D-Ribose 5-phosphate <=> AMP + H+ + 5-Phospho-alpha-D-ribose 1-diphosphate  (cytosol)
   Genes: WP_077718278.1 or WP_077720900.1

9. ATP phosphoribosyltransferase, EC 2.4.2.17
   ATP + 5-Phospho-alpha-D-ribose 1-diphosphate => Diphosphate + 1-(5-Phosphoribosyl)-ATP  (cytosol)
   Genes: WP_077720907.1

10. Phosphoribosyl-ATP pyrophosphatase, EC 3.6.1.31
   H2O + 1-(5-Phosphoribosyl)-ATP => H+ + Diphosphate + 1-(5-Phosphoribosyl)-AMP  (cytosol)
   Genes: WP_077720901.1